# Arginine biosynthesis - Aequorivita marisscotiae
KEGG pathway aequ00220
Organism: Aequorivita marisscotiae (Prokaryotes > Bacteria > Bacteroidota > Aequorivita)
The steps and any description are KEGG's general ones. This genome's genes are matched to them by orthology.
Only part of this genome's gene assignments is listed here.
Class: Metabolism > Amino acid metabolism

[Reactions]
* L-Glutamine => Carbamoyl phosphate. 2 ATP + L-Glutamine + HCO3- + H2O <=> 2 ADP + Orthophosphate + L-Glutamate + Carbamoyl phosphate (R00575, EC 6.3.5.5). Catalysed by carbamoyl-phosphate synthase large subunit: carB (QCQ61_14780); carbamoyl-phosphate synthase small subunit: carA (QCQ61_01035).
* L-Glutamate <=> Ammonia. L-Glutamate + NADP+ + H2O <=> 2-Oxoglutarate + Ammonia + NADPH + H+ (R00248, EC 1.4.1.4). Catalysed by glutamate dehydrogenase (NADP+): gdhA (QCQ61_04225).
* L-Glutamine => Ammonia. L-Glutamine + H2O <=> L-Glutamate + Ammonia (R00256, EC 3.5.1.2, 6.3.5.5). Catalysed by glutaminase: QCQ61_11845; carbamoyl-phosphate synthase large subunit: carB; carbamoyl-phosphate synthase small subunit: carA.
* 2-Oxoglutarate => L-Glutamate. L-Aspartate + 2-Oxoglutarate <=> Oxaloacetate + L-Glutamate (R00355, EC 2.6.1.1). Catalysed by aspartate aminotransferase: QCQ61_07960.
